4 hydroxyphenylacetate catabolism in Stenotrophomonas koreensis DSM 17805
Subsystem of EMBL GEMs Stenotrophomonas koreensis DSM 17805, a genome-scale metabolic model of Stenotrophomonas koreensis DSM 17805. It holds 4 reactions and 1 gene.
The model file names no subsystems; reactions are grouped by the subsystem or pathway that their identifiers have in BiGG, VMH, KEGG or MetaCyc, so a group may be only a fragment of its pathway.

- H+ + NADH + O2 + 4-Hydroxyphenylacetate -> H2O + NAD+ + 3-4-Dihydroxyphenylacetate in the cytosol. 4 hydroxyphenylacetate 3 monooxygenase nadh (EC 1.14.14.9), no gene assigned.
- O2 + 3-4-Dihydroxyphenylacetate -> H+ + 2-Hydroxy-5-carboxymethylmuconate-Semialdehyde in the cytosol. 3 4 dihydroxyphenylacetate 2 3 dioxygenase (EC 1.13.11.15), no gene assigned.
- H2O + NAD+ + 2-Hydroxy-5-carboxymethylmuconate-Semialdehyde -> 2 H+ + NADH + 5-Carboxymethyl-2-hydroxymuconate in the cytosol. 4 carboxy 2 hydroxymuconate 6 semialdehyde dehydrogenase (EC 1.2.1.60), no gene assigned.
- H+ + 5-Carboxy-2-oxohept-3-enedioate -> CO2 + 2-Hydroxyhepta-2-4-dienedioate in the cytosol. 5 carboxy 2 oxohept 3 enedioate decarboxylation, encoded by WP_057662119.1.